Pathway: Ribosome biogenesis in eukaryotes - Neopusillimonas aromaticivorans
KEGG pathway narm03008
Organism: Neopusillimonas aromaticivorans (Prokaryotes > Bacteria > Betaproteobacteria > Neopusillimonas)
The steps and any description are KEGG's general ones. This genome's genes are matched to them by orthology.
Only part of this genome's gene assignments is listed here.
Class: Genetic Information Processing > Translation

[Genes]
orn (N7E01_15565): oligoribonuclease [K13288; EC 3.1.-.-]
